Organism: Cylicostephanus goldi. Proteins placed by automatic annotation (unreviewed entries).

Member: hexokinase (EC 2.7.1.1); glucokinase (EC 2.7.1.2). Genes: CGOC_LOCUS6259 (A0A3P6S474), CGOC_LOCUS2321 (A0A3P6SD85), CGOC_LOCUS10768 (A0A3P7MYF5)
  D-glucose + ATP = D-glucose 6-phosphate + ADP + H(+) [RHEA:17825]
  a D-hexose + ATP = a D-hexose 6-phosphate + ADP + H(+) [RHEA:22740]
  D-fructose + ATP = D-fructose 6-phosphate + ADP + H(+) [RHEA:16125]

Pathway: hexose metabolism (carbohydrate metabolism) in Cylicostephanus goldi.
